Organism: Paenibacillus uliginis N3/975. Proteins placed by automatic annotation (unreviewed entries).

Sub-pathway: (4-hydroxyphenyl)pyruvate from prephenate (NAD(+) route)
Step 1 of 1: prephenate dehydrogenase (EC 1.3.1.12). Genes: SAMN05661091_3715 (A0A1X7HJD6)
  prephenate + NAD(+) = 3-(4-hydroxyphenyl)pyruvate + CO2 + NADH [RHEA:13869]

Pathway: L-tyrosine biosynthesis (amino-acid biosynthesis) in Paenibacillus uliginis N3/975.
